Cell division > cell cycle organisation > cell cycle control > CYCLIN-dependent protein kinase complex
Manihot esculenta, MapMan bin assignment (MapMan store resource 540)

Identifier: 13.2.1.2
Parent bin: Cell division > cell cycle organisation > cell cycle control
Child terms with annotated genes: Cell division > cell cycle organisation > cell cycle control > CYCLIN-dependent protein kinase complex > catalytic component CDKA (3); Cell division > cell cycle organisation > cell cycle control > CYCLIN-dependent protein kinase complex > catalytic component CDKB (3); Cell division > cell cycle organisation > cell cycle control > CYCLIN-dependent protein kinase complex > catalytic component CDKC (1); Cell division > cell cycle organisation > cell cycle control > CYCLIN-dependent protein kinase complex > catalytic component CDKD (1); Cell division > cell cycle organisation > cell cycle control > CYCLIN-dependent protein kinase complex > catalytic component CDKE (1); Cell division > cell cycle organisation > cell cycle control > CYCLIN-dependent protein kinase complex > catalytic component CDKF (1); Cell division > cell cycle organisation > cell cycle control > CYCLIN-dependent protein kinase complex > catalytic component CDKG (3); Cell division > cell cycle organisation > cell cycle control > CYCLIN-dependent protein kinase complex > scaffolding component CKS (2)

Cell division > cell cycle organisation > cell cycle control > CYCLIN-dependent protein kinase complex > catalytic component CDKA (3):
LOC110600336, LOC110609514, manes.02g137800

Cell division > cell cycle organisation > cell cycle control > CYCLIN-dependent protein kinase complex > catalytic component CDKB (3):
LOC110605808, LOC110615874, LOC110620861

Cell division > cell cycle organisation > cell cycle control > CYCLIN-dependent protein kinase complex > catalytic component CDKC (1):
- LOC110628199 (cyclin-dependent kinase C-2)

Cell division > cell cycle organisation > cell cycle control > CYCLIN-dependent protein kinase complex > catalytic component CDKD (1):
- LOC110617698 (cyclin-dependent kinase D-3)

Cell division > cell cycle organisation > cell cycle control > CYCLIN-dependent protein kinase complex > catalytic component CDKE (1):
LOC110622755

Cell division > cell cycle organisation > cell cycle control > CYCLIN-dependent protein kinase complex > catalytic component CDKF (1):
LOC110611738

Cell division > cell cycle organisation > cell cycle control > CYCLIN-dependent protein kinase complex > catalytic component CDKG (3):
- LOC110617871 (cyclin-dependent kinase G-2)
- LOC110628329 (cyclin-dependent kinase G-2)
- LOC110630061 (cyclin-dependent kinase G-2)

Cell division > cell cycle organisation > cell cycle control > CYCLIN-dependent protein kinase complex > scaffolding component CKS (2):
- LOC110625804 (cyclin-dependent kinases regulatory subunit 1)
- LOC110613210 (cyclin-dependent kinases regulatory subunit 1)
